Organism: Aegilops tauschii
Source: MapMan bin assignment (PLAZA 5.0)

Genes assigned to this bin (3):
- AET3Gv20271200
- AET3Gv20298900
- AET7Gv20911700

MapMan bin: Phytohormone action > brassinosteroid > perception and signal transduction > transcription factor (BES/BZR)
Identifier: 11.3.2.4
Parent bin: Phytohormone action > brassinosteroid > perception and signal transduction
